Plant polysaccharide degradation in Blautia luti ERR1203942
Subsystem of AGORA2 Blautia luti ERR1203942, a genome-scale metabolic model of Blautia luti ERR1203942, version 2.01. It holds 6 reactions and 11 genes.

1. arabinotriose arabinosidase (ARABASE3e), EC 3.2.1.55
   Arabinotriose + 2 Water -> 3 L-arabinose  (extracellular space)
   Genes: ERR1203942.contigs.RAST.CDS.1186 or (ERR1203942.contigs.RAST.CDS.1181 or ERR1203942.contigs.RAST.CDS.1175)

2. a-galactosidase (stachyose) (STYSGH), EC 3.2.1.22
   Water + Stachyose <-> D-Galactose + Raffinose  (cytosol)
   Genes: ERR1203942.contigs.RAST.CDS.1302 or ERR1203942.contigs.RAST.CDS.1308

3. Raffinose galactohydrolase (RAFGH), EC 3.2.1.22
   Water + Raffinose -> D-Galactose + Sucrose  (cytosol)
   Genes: ERR1203942.contigs.RAST.CDS.1308 or ERR1203942.contigs.RAST.CDS.1302

4. sucrose hydrolyzing enzyme (SUCR), EC 3.2.1.26
   Water + Sucrose -> D-Fructose + D-glucose  (cytosol)
   Genes: ERR1203942.contigs.RAST.CDS.641

5. raffinose hydrolyzing enzyme (RAFH), EC 3.2.1.26
   Water + Raffinose -> D-Fructose + Melibiose  (cytosol)
   Genes: ERR1203942.contigs.RAST.CDS.3100 or ERR1203942.contigs.RAST.CDS.3073 or ERR1203942.contigs.RAST.CDS.801 or ERR1203942.contigs.RAST.CDS.2242 or ERR1203942.contigs.RAST.CDS.799

6. a-galactosidase (melibiose) (GALS3), EC 3.2.1.22
   Water + Melibiose -> D-Galactose + D-glucose  (cytosol)
   Genes: ERR1203942.contigs.RAST.CDS.1302 or ERR1203942.contigs.RAST.CDS.1308